Fatty acid beta-oxidation in Staphylococcus lloydii

Class: Lipid metabolism. Proteins placed by automatic annotation (unreviewed entries).

Member: 3-hydroxyacyl-CoA dehydrogenase (EC 1.1.1.35). Genes: ISP08_01500 (A0A7T1B0B9)
  a (3S)-3-hydroxyacyl-CoA + NAD(+) = a 3-oxoacyl-CoA + NADH + H(+) [RHEA:22432]
